Pentose phosphate pathway in Vespula pensylvanica

Class: Carbohydrate degradation. Proteins placed by automatic annotation (unreviewed entries).

Sub-pathway: D-ribose 5-phosphate from D-ribulose 5-phosphate (non-oxidative stage)
Step 1 of 1: ribose-5-phosphate isomerase (EC 5.3.1.6). Genes: H0235_002280 (A0A834P9C8)
  aldehydo-D-ribose 5-phosphate = D-ribulose 5-phosphate [RHEA:14657]

Sub-pathway: D-glyceraldehyde 3-phosphate and beta-D-fructose 6-phosphate from D-ribose 5-phosphate and D-xylulose 5-phosphate (non-oxidative stage)
Step 2 of 3: transaldolase (EC 2.2.1.2). Genes: H0235_011032 (A0A834NRA6)
  D-sedoheptulose 7-phosphate + D-glyceraldehyde 3-phosphate = D-erythrose 4-phosphate + beta-D-fructose 6-phosphate [RHEA:17053]

Sub-pathway: D-ribulose 5-phosphate from D-glucose 6-phosphate (oxidative stage)
Step 1 of 3: glucose-6-phosphate dehydrogenase (NADP(+)) (EC 1.1.1.49); glucose-6-phosphate dehydrogenase [NAD(P)(+)] (EC 1.1.1.363). Genes: H0235_011620 (A0A834NSA5)
  D-glucose 6-phosphate + NADP(+) = 6-phospho-D-glucono-1,5-lactone + NADPH + H(+) [RHEA:15841]
Step 2 of 3: 6-phosphogluconolactonase (EC 3.1.1.31). Genes: H0235_015576 (A0A834K7M5)
  6-phospho-D-glucono-1,5-lactone + H2O = 6-phospho-D-gluconate + H(+) [RHEA:12556]
Step 3 of 3: phosphogluconate dehydrogenase (NADP(+)-dependent, decarboxylating) (EC 1.1.1.44). Genes: H0235_005425 (A0A834P940)
  6-phospho-D-gluconate + NADP(+) = D-ribulose 5-phosphate + CO2 + NADPH [RHEA:10116]
